Organism: Populus trichocarpa
Source: MapMan bin assignment (PLAZA 5.0)

Genes assigned to this bin (1):
- LOC18100101 (DEAD-box ATP-dependent RNA helicase 38)

MapMan bin: RNA processing > messenger ribonucleoparticle (mRNP) export > mRNP remodeling > ATP-dependent helicase (DBP5/LOS4)
Identifier: 16.10.3.1
Parent bin: RNA processing > messenger ribonucleoparticle (mRNP) export > mRNP remodeling
